Organism: Morus notabilis
Source: PlantRegMap (part 1 of 2)
Method: promoter motif matches that lie in conserved elements or pass the FunTFBS conservation filter

Targets with a functional binding site (FunTFBS) (1574):
L484_003352, L484_021354, L484_006225, L484_023134, L484_005418, L484_022609, L484_007002, L484_022854, L484_004900, L484_009311, L484_007065, L484_010586, L484_026481, L484_014334, L484_006620, L484_027012, L484_027483, L484_025476, L484_004998, L484_024225, Ubiquitin-60S, L484_011753, L484_000840, L484_011039, L484_008832,
L484_013365, L484_020657, L484_026274, L484_012849, L484_007692, L484_015409, L484_004665, L484_001659, L484_025030, L484_006070, L484_018719, L484_019607, L484_003878, L484_001459, L484_009881, L484_021481, L484_018609, L484_002714, L484_006118, L484_017481, L484_022143, L484_003805, L484_000982, L484_021953, L484_007192,
L484_009647, L484_000864, L484_002917, L484_026419, L484_021903, L484_021447, L484_002808, L484_012368, L484_016032, L484_024790, L484_016248, L484_008161, L484_015415, L484_011184, L484_025194, L484_015290, L484_005421, L484_005789, L484_008397, L484_016918, L484_026558, L484_021414, L484_001693, L484_025831, L484_012058,
Protein, L484_002265, L484_007989, L484_026460, L484_007127, L484_022811, L484_014721, L484_023249, L484_001895, L484_011468, L484_024382, L484_018463, L484_017057, L484_020026, L484_012161, L484_026463, L484_020980, L484_016796, L484_005926, L484_024813, L484_019657, L484_017080, L484_002896, L484_000795, L484_026683,
L484_011952, L484_027845, L484_027139, L484_019951, L484_022402, L484_016077, L484_010296, L484_011478, L484_025968, L484_022583, L484_016656, L484_019699, L484_016711, L484_014428, L484_009669, L484_026215, L484_021464, L484_011316, L484_026482, L484_004262, L484_015687, L484_008191, L484_016586, L484_001127, L484_010321,
L484_021014, L484_015429, L484_004193, L484_005203, L484_017202, L484_023341, L484_008934, L484_015916, L484_010119, L484_009086, L484_012191, L484_007720, L484_025960, L484_006899, L484_006106, L484_003893, L484_015783, L484_001260, L484_014391, L484_025876, L484_012053, L484_027350, L484_008393, L484_008530, L484_026376,
L484_009822, L484_015447, L484_019463, L484_005699, L484_014261, L484_003288, L484_017294, L484_009900, L484_007535, L484_020827, L484_015835, L484_014329, L484_016542, L484_018220, L484_021891, L484_019798, L484_006572, L484_012524, L484_018668, L484_002027, L484_013855, L484_020907, L484_019777, L484_005760, L484_018152,
L484_027704, L484_001229, L484_014995, L484_012096, L484_023785, L484_006756, L484_024724, L484_019464, L484_013605, L484_007296, L484_016591, L484_013631, L484_019065, L484_010475, L484_023234, L484_011929, L484_011170, L484_004653, L484_008751, L484_001345, L484_025918, L484_008056, L484_015737, L484_022699, L484_004194,
L484_027152, L484_018696, L484_020861, L484_008891, L484_022166, L484_016287, L484_011559, L484_021092, L484_027348, L484_008354, L484_002291, L484_025446, L484_025365, L484_000979, L484_002318, L484_001362, L484_011308, L484_006035, L484_021961, L484_020737, L484_012912, L484_017281, L484_027128, L484_025242, L484_005026,
L484_018215, L484_018721, L484_013262, L484_023064, L484_025314, L484_004518, L484_016475, L484_019654, L484_024659, L484_015239, L484_021408, L484_026374, L484_000877, L484_000968, L484_006387, L484_001207, L484_013351, L484_009818, L484_010757, L484_014944, L484_002442, L484_019261, L484_018169, L484_026897, L484_017431,
L484_026728, L484_017079, L484_019926, L484_018446, L484_013806, L484_016947, L484_012883, L484_006167, L484_021861, L484_015851, L484_006458, L484_020629, L484_015524, L484_014181, L484_008759, L484_026809, L484_020169, L484_010060, L484_020154, L484_025148, L484_004611, L484_006246, L484_022863, L484_024748, L484_012565,
L484_026418, L484_018951, L484_001992, L484_027636, L484_006159, L484_016494, L484_001123, L484_010047, L484_013032, L484_009971, L484_015827, L484_007308, L484_008694, L484_024848, L484_022144, L484_021029, L484_015764, L484_028057, L484_018702, L484_002803, L484_023850, L484_024249, L484_011974, L484_005389, L484_017645,
L484_021982, L484_008736, L484_025050, L484_006846, L484_008321, L484_018594, L484_013347, L484_024454, L484_027463, L484_012741, L484_005761, L484_023597, L484_023788, L484_003436, L484_023809, L484_003525, L484_017995, L484_004265, L484_005898, L484_002914, L484_011264, L484_025612, L484_019648, L484_020448, L484_003300,
L484_012091, L484_027481, L484_012521, L484_011482, L484_020066, L484_018660, L484_020828, L484_024598, L484_019279, L484_017939, L484_027958, L484_027344, L484_023301, L484_022400, L484_010988, L484_004311, L484_005986, L484_025353, L484_012225, L484_002493, L484_016043, L484_025047, L484_027522, L484_026837, L484_007862,
L484_011298, L484_020506, L484_012390, L484_001015, L484_008511, L484_005592, L484_022084, L484_018652, L484_004556, L484_020959, L484_010161, L484_023327, L484_012575, L484_024435, L484_009250, L484_025985, L484_004769, L484_005930, L484_010763, L484_023845, L484_027778, L484_001610, L484_014395, L484_003552, L484_018232,
L484_012645, Putative, L484_026046, L484_016144, L484_027994, L484_025574, L484_017178, L484_020822, L484_022961, L484_021736, L484_021020, L484_002381, L484_007739, L484_026574, L484_020129, L484_023026, L484_022857, L484_005010, L484_012348, L484_019274, L484_002935, L484_001139, L484_006528, L484_001145, L484_009597,
L484_004823, L484_001356, L484_027615, L484_027654, L484_021654, L484_004857, L484_020115, Homogentisate, L484_009496, L484_024937, G-type, L484_020183, L484_006983, L484_024332, L484_016315, L484_015842, L484_013333, L484_009480, L484_009147, L484_024089, L484_013167, L484_024119, L484_002617, L484_008296, L484_028000,
L484_013229, L484_008510, L484_006958, L484_018747, L484_001129, L484_017461, L484_011526, L484_001671, L484_018323, L484_012848, L484_005393, L484_027693, L484_012896, L484_020309, L484_013657, L484_012742, L484_009410, L484_006917, L484_015569, L484_008343, L484_022761, L484_027673, L484_010931, L484_012749, L484_008652,
L484_013392, L484_012358, L484_017684, L484_017921, L484_022703, L484_025333, L484_018986, L484_016805, L484_005306, L484_017211, L484_009422, L484_021489, L484_020051, L484_014040, L484_021115, L484_017744, L484_021828, L484_005668, L484_019270, L484_005635, L484_009206, L484_014834, L484_010470, L484_025341, L484_007621,
L484_005230, L484_010862, L484_021766, L484_021038, L484_023441, L484_002554, L484_009154, L484_016813, L484_012962, L484_026653, L484_015064, L484_011630, L484_028055, L484_022198, L484_002422, L484_019677, L484_016407, L484_013019, L484_020171, L484_006703, L484_022942, L484_024866, L484_015466, L484_021504, L484_002586,
L484_016671, L484_004268, L484_018438, L484_020995, L484_005022, L484_007262, L484_024088, L484_006810, L484_008142, L484_005897, L484_024863, L484_007051, L484_006707, L484_004487, L484_004845, L484_013131, L484_026900, L484_008676, L484_012834, L484_003001, L484_011435, L484_004252, L484_015632, L484_019108, L484_011187,
L484_011584, L484_022043, Probable, L484_001795, L484_000774, L484_019597, L484_004385, L484_012508, L484_026703, L484_011168, L484_009041, L484_018716, L484_018807, L484_014227, L484_009762, L484_017082, L484_004811, L484_020373, L484_000861, L484_021421, L484_002781, L484_007150, L484_009060, L484_011790, L484_021552,
L484_013632, L484_027624, L484_012052, L484_014962, L484_023358, L484_016971, L484_017762, L484_012971, L484_015671, L484_011623, L484_001890, L484_014750, L484_018284, L484_009070, L484_013435, L484_010731, L484_014059, L484_002068, L484_025750, L484_008546, L484_021287, L484_004099, L484_004767, L484_002713, L484_017474,
L484_014899, L484_017990, L484_016396, L484_016704, L484_017819, L484_018505, L484_015881, L484_026946, L484_015227, L484_010234, L484_002944, L484_024346, L484_019929, L484_021726, L484_013096, L484_002786, L484_016351, L484_017980, L484_018942, L484_019767, L484_003489, L484_021400, L484_020368, L484_012274, L484_002901,
L484_026478, L484_001906, L484_007261, L484_016286, L484_003664, L484_024631, L484_015394, L484_008689, L484_022312, L484_025838, L484_025383, L484_004907, L484_003229, L484_007345, L484_001553, TMV, L484_021924, L484_002772, L484_004245, L484_022578, L484_023965, L484_025134, L484_012157, L484_019383, L484_022029,
L484_022663, L484_018193, L484_007486, L484_025147, L484_001977, L484_010037, L484_010571, L484_028048, L484_023890, L484_014950, L484_009776, L484_024238, L484_010000, L484_016695, L484_006078, L484_007641, L484_017018, L484_013963, L484_003984, L484_011758, L484_016201, L484_002494, L484_011445, L484_002296, L484_004043,
L484_022650, L484_011289, L484_009156, L484_004745, L484_006616, L484_026394, L484_000843, L484_003227, L484_027641, L484_027977, L484_019995, L484_017442, L484_026580, L484_003601, L484_027772, L484_010408, L484_020215, L484_023594, L484_008561, L484_012593, L484_001883, L484_024820, L484_002883, L484_012465, L484_005705,
L484_013374, L484_010727, L484_020137, L484_027878, L484_025427, L484_014180, L484_015411, L484_006256, L484_005440, L484_005024, L484_008527, L484_027640, L484_003491, L484_025572, L484_009030, L484_020499, L484_010575, L484_017557, L484_013529, L484_027058, L484_021822, L484_004080, L484_008484, L484_020521, L484_022612,
L484_018722, L484_007659, L484_009998, L484_022437, L484_023756, L484_012893, L484_022107, L484_009134, L484_017128, L484_026898, L484_019847, L484_021595, L484_019048, L484_014194, L484_011487, L484_001663, L484_007806, L484_019177, L484_022032, L484_015620, L484_019267, L484_003096, L484_011136, L484_016716, L484_022894,
L484_002343, L484_019845, L484_025881, L484_015062, L484_022829, L484_007347, L484_005978, L484_004269, L484_017016, L484_025934, L484_008706, L484_001381, Splicing, L484_009334, L484_004977, L484_011587, L484_005745, L484_017795, L484_002230, L484_004003, L484_009317, L484_017330, L484_007442, L484_017462, L484_027529,
L484_019773, L484_002684, L484_021622, L484_023892, L484_012452, L484_026123, L484_027739, L484_015264, L484_020778, L484_005941, L484_014345, L484_017348, L484_015252, L484_005051, L484_010538, L484_013447, L484_005720, L484_010816, L484_020141, L484_022131, L484_009611, L484_012836, L484_015874, L484_025827, L484_011181,
L484_007667, L484_022462, L484_010015, L484_010467, L484_024122, L484_005915, L484_005198, L484_011892, L484_027088, L484_027900, L484_009854, L484_001739, L484_026722, L484_012216, L484_024935, L484_017851, L484_019227, L484_005119, L484_026488, L484_015980, L484_013151, L484_017489, L484_009349, L484_002734, L484_002890,
L484_024629, L484_011127, L484_008218, L484_003153, L484_023506, L484_013556, L484_008519, L484_012995, L484_001154, L484_007163, L484_011009, L484_023580, L484_020345, L484_003211, L484_003911, L484_014875, L484_002147, L484_017662, L484_009326, L484_011947, L484_016228, L484_019898, L484_014752, L484_004365, L484_003289,
L484_007788, L484_010219, L484_016907, L484_009609, L484_002577, L484_008305, L484_018328, L484_010322, L484_008047, L484_010314, L484_012097, L484_007703, L484_023294, L484_011502, L484_013782, L484_027955, L484_011142, L484_026238, L484_002814, L484_007138, L484_024922, L484_005663, L484_008340, L484_011787, L484_002453,
L484_012455, L484_028002, L484_007593, L484_009044, L484_021479, L484_001563, L484_008419, L484_012930, L484_015563, L484_023354, L484_014402, L484_024164, L484_015865, L484_024669, L484_010703, L484_017545, L484_018953, L484_004577, L484_001324, L484_002922, L484_024898, L484_006414, L484_007080, L484_008698, L484_001418,
L484_025903, L484_010573, L484_020884, L484_002311, L484_003772, L484_027756, L484_012925, L484_025422, L484_026525, L484_015735, L484_006444, L484_008018, L484_001482, L484_007111, L484_015711, L484_010719, L484_002590, L484_009502, L484_007857, L484_022568, L484_004179, L484_019191, L484_002614, L484_002526, L484_007239,
L484_016490, L484_023596, L484_004837, L484_003961, L484_023950, L484_001654, L484_024647, L484_004519, L484_025636, L484_001547, L484_025675, L484_005290, L484_009602, L484_004661, L484_020573, L484_024891, L484_006853, L484_001310, L484_017427, L484_020568, L484_024859, L484_019705, L484_012047, L484_026533, L484_012399,
L484_009997, L484_017078, L484_014978, L484_017412, L484_023266, L484_017516, L484_010116, Cytokinin, L484_008490, L484_011016, L484_011406, L484_015245, L484_020491, L484_021505, L484_007141, L484_002399, L484_006206, L484_014464, L484_009534, L484_005428, L484_008968, L484_008685, L484_027789, L484_013484, 60S,
L484_024434, L484_019313, L484_003943, L484_001159, L484_014229, L484_002720, L484_012528, L484_016511, L484_019728, L484_013722, L484_022487, L484_010823, L484_023126, L484_005758, L484_025471, L484_007652, L484_007401, L484_003888, L484_014228, L484_024030, L484_010855, L484_027781, L484_005667, L484_022708, L484_024664,
L484_019962, L484_002317, L484_025228, L484_013525, L484_010847, L484_018161, L484_024534, L484_027758, L484_007078, L484_023901, L484_017649, L484_007794, L484_005384, L484_025895, L484_017152, L484_006190, L484_004627, L484_011612, L484_022750, L484_002065, L484_009411, L484_007907, L484_007774, L484_011239, L484_027390,
L484_008328, L484_022528, L484_005637, L484_027948, L484_009371, L484_027765, L484_025893, L484_014795, L484_025179, L484_007782, L484_012831, L484_026257, L484_020705, L484_024037, L484_002367, L484_003934, L484_021055, L484_027407, L484_001720, L484_009508, L484_006164, L484_013878, L484_020053, L484_013881, L484_007805,
L484_024566, L484_010527, L484_021470, L484_016325, L484_006230, L484_022268, L484_009183, L484_005332, L484_017864, L484_004571, L484_023581, L484_019973, L484_013953, L484_012659, L484_008701, L484_007070, L484_006231, L484_023629, L484_014084, L484_021107, L484_026204, L484_024995, L484_023356, L484_003012, L484_019265,
L484_024168, L484_027055, L484_005718, L484_012803, L484_026587, L484_020653, L484_025531, L484_004682, L484_015446, L484_005566, L484_006357, L484_023806, L484_005842, L484_017584, L484_006561, L484_013087, L484_014272, L484_003896, L484_009876, L484_026475, L484_002637, L484_006037, L484_011751, L484_026358, L484_020293,
L484_022217, L484_022615, L484_008055, L484_012823, L484_020773, L484_024085, L484_021135, L484_023570, L484_023456, L484_004531, L484_023865, L484_010293, L484_005368, L484_019508, L484_009271, L484_024194, L484_027774, L484_004931, L484_021777, L484_014620, L484_012194, L484_001779, L484_027695, L484_020820, L484_021212,
L484_015216, L484_006161, L484_016951, L484_017607, L484_006166, L484_013979, L484_016283, L484_008520, L484_002738, L484_002805, L484_022232, L484_005058, L484_021031, L484_001780, L484_014552, L484_019372, L484_002342, L484_005015, L484_022216, L484_004270, L484_009272, L484_008978, L484_004364, L484_014082, L484_015453,
UDP-glycosyltransferase, L484_005458, L484_020954, L484_011986, L484_013552, L484_012238, L484_011385, L484_027512, L484_018262, L484_008304, L484_019888, L484_027002, Aquaporin, L484_009405, L484_027750, L484_002836, L484_013713, L484_015761, L484_026245, L484_026102, L484_024227, L484_009100, L484_002784, L484_013449, L484_003197,
L484_005274, L484_006874, L484_008733, L484_004368, L484_023167, L484_023332, L484_010454, L484_006778, L484_012285, L484_014497, L484_013222, L484_015305, L484_001875, L484_002129, L484_010268, L484_022035, L484_024693, L484_010557, L484_001092, L484_020926, L484_009481, L484_002208, L484_013851, L484_007440, L484_013957,
L484_005059, L484_021099, L484_007597, L484_009407, L484_014455, L484_012808, L484_016449, L484_021791, L484_018749, L484_015393, L484_001886, L484_014124, L484_023648, L484_019559, L484_021612, L484_012676, L484_021058, L484_003526, L484_018903, L484_018772, L484_027517, L484_017113, L484_005670, L484_027380, L484_004852,
L484_005948, L484_003067, L484_015025, L484_007215, L484_015255, L484_025601, L484_010506, L484_002315, L484_011263, L484_003777, L484_025382, L484_007200, L484_013893, L484_005063, L484_008190, L484_007876, L484_003682, L484_024347, L484_024396, L484_023470, L484_022513, L484_013046, L484_024573, L484_014882, L484_023066,
L484_009028, L484_018556, L484_025080, L484_004720, L484_010380, L484_011944, L484_008957, L484_012042, L484_006508, L484_017788, L484_013395, L484_010347, L484_003767, L484_019091, L484_002940, Glucose-6-phosphate/phosphate, L484_010630, L484_022762, L484_021900, L484_002994, L484_001604, L484_017466, L484_020760, L484_021209, L484_018151,
L484_004299, L484_020364, L484_026785, L484_011155, L484_014179, L484_019948, L484_026963, L484_027822, L484_016109, L484_018227, L484_006780, L484_020062, L484_012338, L484_022828, L484_018852, L484_009676, L484_020104, L484_011908, L484_019958, L484_009608, L484_005929, L484_010704, L484_023280, L484_012124, L484_021223,
L484_028077, L484_024568, L484_014260, L484_006005, L484_026798, L484_001384, L484_001946, L484_003466, L484_006068, L484_003744, L484_021281, L484_027896, L484_026910, L484_004508, L484_011795, L484_025754, L484_016749, L484_014489, L484_025270, L484_018076, L484_021645, L484_020003, L484_026235, L484_005329, L484_002535,
L484_002632, L484_001076, L484_010673, L484_025631, L484_010779, L484_022888, L484_001052, L484_027021, L484_005714, L484_020225, L484_020786, L484_011652, L484_015917, L484_007595, L484_021256, L484_016523, L484_003366, L484_014532, L484_015991, L484_020292, L484_025130, L484_027445, L484_027740, L484_024184, L484_006137,
L484_017761, L484_005526, L484_008181, L484_016360, L484_006485, L484_006720, L484_006767, L484_027375, L484_027560, L484_025203, L484_014414, L484_021718, L484_003861, L484_020641, L484_006904, L484_005729, L484_027324, L484_014649, L484_017828, L484_027746, L484_015853, L484_026816, L484_003555, L484_007147, L484_023159,
L484_008833, L484_002344, L484_000820, L484_011162, L484_015369, L484_022530, L484_007724, L484_005805, L484_013824, L484_026400, L484_022871, L484_002640, L484_017801, L484_005867, L484_017027, L484_007671, L484_003830, L484_002663, L484_005759, L484_005558, L484_004199, L484_025104, L484_014089, L484_010423, L484_013739,
L484_003787, L484_016753, ADP-ribosylation, L484_007188, L484_004477, L484_011670, L484_001840, L484_005170, L484_003745, L484_005801, L484_000924, L484_001885, L484_025312, L484_004182, L484_017590, L484_016834, L484_001336, L484_027539, L484_010270, L484_012003, L484_011461, L484_009582, L484_022225, L484_006884, L484_007878,
L484_018272, L484_001445, L484_027862, L484_017358, L484_001231, L484_008807, L484_023377, L484_008424, L484_010566, L484_005909, L484_022158, L484_013455, L484_007030, L484_012804, L484_009767, L484_002760, L484_016799, L484_017659, L484_016423, L484_025361, L484_002016, L484_007341, L484_013451, L484_005209, L484_015992,
L484_002639, L484_009377, L484_003801, L484_010024, L484_011282, L484_006362, L484_007589, L484_019199, L484_011288, L484_022173, L484_002467, L484_016346, L484_007325, L484_009643, L484_013876, L484_020114, L484_024997, L484_017218, L484_003809, L484_005652, hypothetical, L484_005265, L484_012393, L484_022694, L484_000911,
L484_004679, L484_018275, L484_002262, L484_022598, L484_016405, L484_021415, L484_010006, L484_012490, L484_011863, L484_003960, L484_006392, L484_027361, L484_006781, L484_026433, L484_017815, L484_024538, L484_014488, L484_022723, L484_012935, L484_025467, L484_001219, L484_010247, L484_002081, L484_010867, L484_016958,
L484_006249, L484_010142, L484_013821, L484_001430, L484_014549, L484_019626, L484_009420, L484_007906, L484_021832, L484_015623, L484_018624, L484_012099, L484_026110, L484_010455, L484_018814, L484_006322, L484_026369, L484_021199, L484_019894, L484_010495, L484_022913, L484_002975, L484_019488, L484_023857, L484_014637,
L484_016173, L484_027514, L484_015771, L484_009499, L484_023711, L484_017963, L484_027963, L484_027573, L484_004968, L484_021565, L484_021666, L484_005477, L484_016522, L484_015421, L484_004537, L484_005055, L484_020635, L484_012683, L484_012990, L484_013620, L484_011315, L484_005795, L484_023560, L484_022926, L484_016720,
L484_018063, L484_022013, L484_009863, L484_021600, L484_007193, L484_023149, L484_023448, L484_005709, L484_025778, L484_013432, L484_008229, L484_008599, L484_025298, L484_010836, L484_015150, L484_021121, L484_005320, L484_005657, L484_003661, L484_008795, L484_013904, L484_024727, L484_003393, L484_005704, L484_013172,
L484_020994, L484_002423, L484_002404, L484_004684, L484_025405, L484_016647, L484_016342, L484_016949, L484_018325, L484_000957, L484_007802, L484_009249, L484_023429, L484_014253, L484_016658, L484_023644, L484_004604, L484_002478, L484_022185, L484_023727, L484_018411, L484_011840, L484_022519, L484_015636

Targets with a motif in a conserved element (3000):
L484_003990, L484_013235, L484_006645, L484_007018, L484_003141, L484_018586, L484_018235, L484_007021, L484_007889, L484_022429, L484_016791, L484_015366, L484_013405, L484_003946, L484_004750, MLO-like, L484_009412, L484_016164, L484_023509, L484_017394, L484_005206, L484_020519, L484_006824, L484_006226, L484_017652,
L484_019505, Superoxide, L484_020302, L484_002567, L484_017058, L484_013633, L484_005516, L484_005235, L484_000690, L484_006812, L484_022446, L484_020408, L484_003167, L484_011237, L484_027314, L484_027806, L484_023572, L484_007196, L484_006537, L484_019494, L484_009296, L484_019239, L484_021979, L484_019347, L484_003369,
L484_011169, L484_007822, L484_004688, L484_004812, L484_005725, L484_010872, L484_004655, L484_024449, L484_014081, L484_003122, L484_018832, L484_025288, L484_010878, L484_025248, L484_007964, L484_012137, L484_028030, L484_022898, L484_026679, L484_008604, L484_016706, L484_025583, L484_019352, L484_013799, L484_013950,
L484_004784, L484_007175, L484_010191, L484_024268, L484_019304, L484_027260, L484_025133, L484_025404, L484_002602, L484_016937, L484_023768, L484_003157, L484_024684, L484_001022, L484_024637, L484_008864, L484_024010, L484_003921, L484_009834, L484_014568, L484_022494, L484_017524, L484_004309, L484_013164, L484_007044,
L484_016697, L484_023378, L484_004697, L484_016677, L484_008224, L484_022623, L484_005841, L484_025855, L484_015502, L484_003061, L484_026632, L484_006478, L484_011497, L484_026932, L484_009376, L484_017269, L484_006819, L484_014118, L484_005779, L484_014547, L484_012139, L484_001566, L484_017784, L484_001474, L484_001100,
L484_019751, L484_004059, L484_002458, L484_016755, L484_008650, L484_008001, L484_003681, L484_025454, L484_026748, L484_014854, L484_006566, L484_016558, L484_007660, L484_015130, L484_022128, L484_024061, L484_018074, L484_007330, L484_018408, L484_021896, L484_019273, L484_014622, L484_008369, L484_018477, L484_002309,
L484_026397, L484_004983, L484_014377, L484_018955, L484_027468, L484_012237, L484_005073, L484_012461, L484_002249, L484_011207, L484_005171, L484_013214, L484_008197, L484_012638, L484_026661, L484_011885, L484_018521, L484_019790, L484_020037, L484_012690, L484_005493, L484_007538, L484_026711, L484_005582, L484_018309,
L484_023614, L484_014713, L484_024279, L484_016762, L484_010580, L484_027828, L484_020532, L484_009855, L484_016712, L484_012924, L484_010275, L484_020619, L484_007207, L484_025618, L484_005172, L484_009514, L484_014754, L484_001175, L484_012601, L484_025092, L484_007645, L484_008145, L484_013573, L484_007747, L484_009946,
L484_018844, L484_027253, L484_012066, L484_020179, L484_003735, L484_023676, L484_006375, L484_008412, L484_007063, L484_015485, L484_007562, L484_023836, L484_017768, L484_014457, L484_021468, L484_023199, L484_023489, L484_019813, L484_015067, L484_017488, L484_025069, L484_010975, L484_010690, L484_010090, L484_003212,
L484_006646, L484_008016, L484_021048, L484_006036, L484_003064, L484_023530, L484_014308, L484_014239, L484_019893, L484_018413, L484_005135, L484_024974, L484_015965, L484_005945, L484_018370, L484_004072, L484_024087, L484_015817, L484_006928, L484_011006, L484_002428, L484_003324, L484_017636, L484_022326, L484_002092,
L484_001939, L484_016107, L484_012679, L484_006541, L484_011779, L484_004652, L484_017771, L484_022331, L484_005531, L484_025429, L484_009119, L484_005944, L484_024076, L484_026303, L484_022662, L484_012166, L484_017876, L484_017223, L484_017377, L484_024101, L484_001800, L484_020908, L484_028087, L484_023225, L484_013363,
L484_002427, L484_021169, L484_010691, L484_007520, L484_027484, L484_019117, L484_015841, L484_019916, L484_000993, L484_004249, L484_023337, L484_006929, L484_002277, L484_022132, L484_004829, L484_011649, L484_014204, L484_012545, L484_005743, L484_027279, L484_021001, L484_000916, L484_021388, L484_017703, L484_010370,
L484_013452, L484_002055, L484_003011, L484_016481, L484_026277, L484_020708, L484_021376, L484_008896, L484_010969, L484_003959, L484_007435, L484_014587, L484_005162, L484_009734, L484_026782, L484_019915, L484_009167, L484_010903, L484_012079, L484_003247, L484_023541, L484_023679, L484_007738, L484_006372, L484_018627,
L484_009103, L484_003633, L484_026198, L484_021119, L484_007251, L484_012763, L484_010319, L484_011183, L484_007706, L484_016150, L484_018607, L484_002979, L484_014200, L484_017210, L484_024482, L484_010976, L484_009397, L484_015303, L484_006903, L484_022328, L484_005972, L484_025286, L484_000788, L484_010899, L484_026365,
L484_014406, L484_018253, L484_001834, L484_014757, L484_001764, L484_013018, L484_014014, L484_001596, L484_023142, L484_019931, L484_002145, L484_019485, L484_025862, L484_024071, L484_017336, L484_009690, L484_019984, L484_009974, L484_007155, L484_026761, L484_026251, L484_020836, L484_020387, L484_003941, L484_021333,
L484_022467, L484_004538, L484_003844, L484_016149, L484_017979, L484_011354, L484_017842, L484_025580, L484_022677, L484_014101, L484_015126, L484_017346, L484_017333, L484_027359, L484_027298, L484_026729, L484_015222, L484_025869, L484_024237, L484_010444, L484_011590, L484_008495, L484_006054, L484_027735, L484_027243,
L484_025535, L484_016915, L484_020595, L484_001082, L484_003406, L484_023537, L484_027277, L484_004454, L484_011362, L484_002756, L484_026725, L484_027094, L484_006046, L484_027931, L484_002332, L484_000914, L484_004704, L484_002234, L484_025292, L484_006217, L484_008603, L484_026620, L484_003379, L484_005671, L484_025466,
L484_009039, L484_008838, L484_004329, L484_022571, L484_019860, L484_020537, L484_015166, L484_005027, L484_014661, L484_018995, L484_010750, L484_019912, L484_016229, L484_014208, L484_016726, L484_011857, L484_017632, L484_023264, L484_011100, L484_024422, L484_010389, L484_012775, L484_005506, L484_015871, L484_003144,
L484_013596, L484_018288, L484_021305, L484_006706, L484_005438, L484_024979, L484_018202, L484_007657, L484_009309, L484_012619, L484_022840, L484_008388, L484_008219, L484_022067, L484_002689, L484_023696, L484_019027, L484_018001, L484_012015, L484_009754, L484_011114, Floral, L484_018970, L484_012065, L484_027494,
L484_020739, L484_024080, L484_011695, L484_011664, L484_006606, L484_002416, L484_009080, L484_021563, L484_018839, L484_016992, L484_014113, L484_006187, L484_027585, L484_018208, L484_020928, L484_026408, L484_003654, L484_018465, L484_017459, L484_003452, L484_012740, L484_002298, L484_016028, L484_025504, L484_025495,
L484_026547, L484_015156, L484_019030, L484_007909, L484_009670, L484_003694, L484_009539, L484_018563, L484_017439, L484_013436, L484_012711, L484_018453, L484_011877, L484_021696, L484_001859, L484_015202, L484_003714, L484_010584, L484_001761, L484_023641, L484_007471, L484_019506, L484_024371, L484_018631, L484_003922,
L484_009574, L484_016607, L484_026846, L484_021129, L484_004336, L484_024751, L484_005541, L484_017154, L484_020158, L484_008755, L484_019696, L484_027701, L484_021041, L484_011402, L484_017365, L484_023972, L484_018585, L484_021660, L484_021311, L484_022352, L484_002752, L484_003837, L484_026285, L484_024039, L484_023922,
L484_025394, L484_001457, L484_019907, L484_021491, L484_016238, L484_015295, L484_020741, L484_003458, L484_011656, L484_009537, L484_001813, L484_020437, L484_007736, L484_008700, L484_004563, L484_011319, L484_022055, L484_004469, L484_011145, L484_015408, L484_008204, L484_000699, L484_002533, L484_026152, L484_004101,
L484_015600, L484_021125, L484_016887, L484_022535, L484_014119, L484_014099, L484_009955, L484_010001, L484_019613, L484_024216, L484_015046, L484_025120, L484_009281, L484_012366, L484_025894, L484_020023, L484_007753, L484_025829, L484_014606, L484_014675, L484_015434, L484_022611, L484_009014, L484_017238, L484_017794,
L484_024936, L484_009455, L484_022090, L484_007775, L484_003797, L484_014421, L484_023603, L484_015903, L484_018377, L484_018032, L484_026650, L484_008040, L484_005883, L484_021490, L484_025346, L484_003349, L484_024815, L484_004377, L484_023080, L484_006152, L484_020083, L484_005857, L484_004833, L484_011879, L484_010009,
L484_021594, L484_005561, L484_015455, L484_002813, L484_008805, L484_010774, L484_015363, L484_017810, L484_022779, L484_006695, L484_001804, L484_005207, L484_024154, L484_000961, L484_027219, L484_007074, L484_002798, L484_015241, L484_003438, L484_000931, L484_009057, L484_026007, L484_023450, L484_010253, L484_019680,
L484_025076, L484_021285, L484_008942, L484_026103, L484_015060, L484_008680, L484_017441, L484_007684, L484_002509, L484_008248, L484_024517, L484_012169, L484_003649, L484_020123, L484_025113, L484_003384, L484_012116, L484_008086, L484_010181, L484_008670, L484_019021, L484_025327, L484_009984, L484_020138, L484_018779,
L484_002402, L484_027737, L484_022327, L484_011678, L484_013124, L484_015981, L484_024456, L484_023447, L484_002666, L484_021175, L484_009418, L484_019902, L484_017724, L484_006014, L484_003992, L484_007628, L484_000800, L484_012020, L484_013079, L484_024096, L484_016708, L484_010972, L484_023373, L484_018633, L484_004815,
L484_011333, L484_019554, L484_007124, L484_006546, L484_025401, L484_015196, L484_021854, L484_026129, L484_007332, L484_024290, L484_026203, L484_027365, L484_003254, L484_019079, L484_003808, L484_001993, L484_017878, L484_017638, L484_001695, L484_020403, L484_020535, L484_008851, L484_013469, L484_015706, L484_009406

Regulon: L484_005589 targets
